A KEGG organism pathway
Organism: Polynucleobacter sp. SHI2 (Prokaryotes > Bacteria > Betaproteobacteria > Polynucleobacter)
Derived from the reference map by orthology, which does not show that the pathway is active here.

Genes:
* pnp (PSHI2_06420): (GenBank) polyribonucleotide nucleotidyltransferase [K00962; EC 2.7.7.8]
* ruvC (PSHI2_21690): (GenBank) crossover junction endodeoxyribonuclease RuvC [K01159; EC 3.1.21.10]
* dnaB (PSHI2_08280): (GenBank) replicative DNA helicase [K02314; EC 5.6.2.3]
* dnaG (PSHI2_19690): (GenBank) DNA primase [K02316; EC 2.7.7.101]
* polA (PSHI2_19780): (GenBank) DNA polymerase I [K02335; EC 2.7.7.7]
* dnaE (PSHI2_05320): (GenBank) DNA-directed DNA polymerase [K02337; EC 2.7.7.7]
* dnaN (PSHI2_00020): (GenBank) DNA polymerase III subunit beta [K02338; EC 2.7.7.7]
* PSHI2_05590: DNA polymerase III subunit chi [K02339; EC 2.7.7.7]
* holA (PSHI2_02540): (GenBank) DNA polymerase III subunit delta [K02340; EC 2.7.7.7]
* holB (PSHI2_11930): (GenBank) DNA polymerase III subunit delta' [K02341; EC 2.7.7.7]
* dnaQ (PSHI2_06680): (GenBank) DNA polymerase III subunit epsilon [K02342; EC 2.7.7.7]
* PSHI2_07950: hypothetical protein [K02342; EC 2.7.7.7]
* PSHI2_09700: hypothetical protein [K02343; EC 2.7.7.7]
* priB (PSHI2_08250): primosomal replication protein N [K02686]
* topB (PSHI2_24390): (GenBank) DNA topoisomerase III [K03169; EC 5.6.2.1]
* ruvB (PSHI2_21710): (GenBank) Holliday junction ATP-dependent DNA helicase RuvB [K03551; EC 5.6.2.4]
* recA (PSHI2_21100): recombination protein RecA [K03553]
* recO (PSHI2_14350): DNA repair protein RecO (recombination protein O) [K03584]
* recG (PSHI2_20540): (GenBank) ATP-dependent DNA helicase RecG [K03655; EC 5.6.2.4]
* PSHI2_19820: DNA helicase [K03657; EC 5.6.2.4]
* priA (PSHI2_00270): (GenBank) primosomal protein N' [K04066; EC 5.6.2.4]
* recJ (PSHI2_08820): single-stranded-DNA-specific exonuclease [K07462; EC 3.1.-.-]
* PSHI2_09550: hypothetical protein [K16898; EC 5.6.2.4, 3.1.-.-]
* PSHI2_09540: hypothetical protein [K16899; EC 5.6.2.4, 3.1.-.-]

Name of this pathway: Homologous recombination - Polynucleobacter sp. SHI2
KEGG pathway poly03440
Class: Genetic Information Processing > Replication and repair
